MapMan bin: Cell wall organisation > pectin > modification and degradation > polygalacturonase activities > polygalacturonase (QRT2)
Species: Medicago truncatula
Database: MapMan bin assignment (PLAZA 5.0)
Identifier: 21.3.5.1.1
Parent bin: Cell wall organisation > pectin > modification and degradation > polygalacturonase activities

Genes assigned to this bin (4):
Medtr7g091850, Medtr2g060350, Medtr1g052315, Medtr3g030540
